Organism: Rattus norvegicus (translated from human by orthology)

Regulation collected from pathway and interaction resources:
1. A0A0G2JSI8 regulates transcription of [this gene product] [HTRIdb; PMID 20610535]
2. Foxp3 regulates transcription of [this gene product] [HTRIdb; PMID 20554955]

Target: Cyrib
Identifier: A0A0G2JXI6